Pathway: Purine metabolism - Pseudoalteromonas marina
KEGG pathway pmaa00230
Organism: Pseudoalteromonas marina (Prokaryotes > Bacteria > other Gammaproteobacteria > Pseudoalteromonas)
Derived from the reference map by orthology, which does not show that the pathway is active here.
Class: Metabolism > Nucleotide metabolism

De novo purine biosynthesis, PRPP + glutamine => IMP (module M00048, complete in this genome):
(1) 5-Phospho-alpha-D-ribose 1-diphosphate + L-Glutamine => 5-Phosphoribosylamine. 5-Phosphoribosylamine + Diphosphate + L-Glutamate <=> L-Glutamine + 5-Phospho-alpha-D-ribose 1-diphosphate + H2O (R01072, EC 2.4.2.14). Catalysed by amidophosphoribosyltransferase: CPA52_04895.
(2) 5-Phosphoribosylamine => 5'-Phosphoribosylglycinamide. ATP + 5-Phosphoribosylamine + Glycine <=> ADP + Orthophosphate + 5'-Phosphoribosylglycinamide (R04144, EC 6.3.4.13). Catalysed by phosphoribosylamine---glycine ligase: CPA52_01870.
(3) 5'-Phosphoribosylglycinamide => 5'-Phosphoribosyl-N-formylglycinamide. 10-Formyltetrahydrofolate + 5'-Phosphoribosylglycinamide <=> Tetrahydrofolate + 5'-Phosphoribosyl-N-formylglycinamide (R04325, EC 2.1.2.2). Catalysed by phosphoribosylglycinamide formyltransferase 1: CPA52_05595.
(4) 5'-Phosphoribosyl-N-formylglycinamide => 2-(Formamido)-N1-(5'-phosphoribosyl)acetamidine. ATP + 5'-Phosphoribosyl-N-formylglycinamide + L-Glutamine + H2O <=> ADP + Orthophosphate + 2-(Formamido)-N1-(5'-phosphoribosyl)acetamidine + L-Glutamate (R04463, EC 6.3.5.3). Catalysed by phosphoribosylformylglycinamidine synthase: CPA52_03545.
(5) 2-(Formamido)-N1-(5'-phosphoribosyl)acetamidine => Aminoimidazole ribotide. ATP + 2-(Formamido)-N1-(5'-phosphoribosyl)acetamidine <=> ADP + Orthophosphate + Aminoimidazole ribotide (R04208, EC 6.3.3.1). Catalysed by phosphoribosylformylglycinamidine cyclo-ligase: CPA52_05600.
(6) Aminoimidazole ribotide => 5-Carboxyamino-1-(5-phospho-D-ribosyl)imidazole. ATP + Aminoimidazole ribotide + HCO3- <=> ADP + Orthophosphate + 5-Carboxyamino-1-(5-phospho-D-ribosyl)imidazole (R07404, EC 6.3.4.18). Catalysed by 5-(carboxyamino)imidazole ribonucleotide synthase: CPA52_08325.
(7) 5-Carboxyamino-1-(5-phospho-D-ribosyl)imidazole <=> 1-(5-Phospho-D-ribosyl)-5-amino-4-imidazolecarboxylate (R07405, EC 5.4.99.18). Catalysed by 5-(carboxyamino)imidazole ribonucleotide mutase: purE (CPA52_08330).
(8) 1-(5-Phospho-D-ribosyl)-5-amino-4-imidazolecarboxylate <=> 1-(5'-Phosphoribosyl)-5-amino-4-(N-succinocarboxamide)-imidazole. ATP + 1-(5-Phospho-D-ribosyl)-5-amino-4-imidazolecarboxylate + L-Aspartate <=> ADP + Orthophosphate + 1-(5'-Phosphoribosyl)-5-amino-4-(N-succinocarboxamide)-imidazole (R04591, EC 6.3.2.6). Catalysed by phosphoribosylaminoimidazole-succinocarboxamide synthase: CPA52_13815.
(9) 1-(5'-Phosphoribosyl)-5-amino-4-(N-succinocarboxamide)-imidazole <=> 1-(5'-Phosphoribosyl)-5-amino-4-imidazolecarboxamide. 1-(5'-Phosphoribosyl)-5-amino-4-(N-succinocarboxamide)-imidazole <=> Fumarate + 1-(5'-Phosphoribosyl)-5-amino-4-imidazolecarboxamide (R04559, EC 4.3.2.2). Catalysed by adenylosuccinate lyase: CPA52_08950.
(10) 1-(5'-Phosphoribosyl)-5-amino-4-imidazolecarboxamide => 1-(5'-Phosphoribosyl)-5-formamido-4-imidazolecarboxamide. 10-Formyltetrahydrofolate + 1-(5'-Phosphoribosyl)-5-amino-4-imidazolecarboxamide <=> Tetrahydrofolate + 1-(5'-Phosphoribosyl)-5-formamido-4-imidazolecarboxamide (R04560, EC 2.1.2.3). Catalysed by phosphoribosylaminoimidazolecarboxamide formyltransferase / IMP cyclohydrolase: purH (CPA52_01880).
(11) 1-(5'-Phosphoribosyl)-5-formamido-4-imidazolecarboxamide <=> IMP. IMP + H2O <=> 1-(5'-Phosphoribosyl)-5-formamido-4-imidazolecarboxamide (R01127, EC 3.5.4.10). Catalysed by phosphoribosylaminoimidazolecarboxamide formyltransferase / IMP cyclohydrolase: purH.

Guanine ribonucleotide biosynthesis, IMP => GDP,GTP (module M00050, partly present):
(1) IMP => Xanthosine 5'-phosphate. IMP + NAD+ + H2O <=> Xanthosine 5'-phosphate + NADH + H+ (R01130, EC 1.1.1.205). Catalysed by IMP dehydrogenase: CPA52_12460.
(2) Xanthosine 5'-phosphate => GMP. ATP + Xanthosine 5'-phosphate + Ammonia <=> AMP + Diphosphate + GMP (R01230, EC 6.3.5.2). Catalysed by GMP synthase (glutamine-hydrolysing): CPA52_12455. Alternatively: ATP + Xanthosine 5'-phosphate + L-Glutamine + H2O <=> AMP + Diphosphate + GMP + L-Glutamate (R01231, EC 6.3.5.2). Catalysed by GMP synthase (glutamine-hydrolysing): CPA52_12455.
(3) GMP <=> GDP. ATP + GMP <=> ADP + GDP (R00332, EC 2.7.4.8). Catalysed by guanylate kinase: CPA52_14675.
(4) GDP <=> GTP. Reaction R00330. No gene is listed for this step.

Adenine ribonucleotide degradation, AMP => Urate (module M00958, partly present):
(1) AMP => IMP. Reaction R00181. No gene is listed for this step.
(2) IMP => Inosine. IMP + H2O <=> Inosine + Orthophosphate (R01126, EC 3.1.3.5, 3.1.3.-). Catalysed by 5'/3'-nucleotidase: CPA52_12275; 5'-nucleotidase / UDP-sugar diphosphatase: CPA52_04450; GMP/IMP 5'-nucleotidase: CPA52_00745.
(3) From the substrate of step 1: AMP => Adenosine. AMP + H2O <=> Adenosine + Orthophosphate (R00183, EC 3.1.3.5). Catalysed by 5'/3'-nucleotidase: CPA52_12275; 5'-nucleotidase / UDP-sugar diphosphatase: CPA52_04450.
(4) Adenosine => Inosine. Adenosine + H2O <=> Inosine + Ammonia (R01560, EC 3.5.4.4). Catalysed by adenosine deaminase: CPA52_00610; purine-nucleoside/S-methyl-5'-thioadenosine phosphorylase / adenosine deaminase: CPA52_11410.
(5) Inosine <=> Hypoxanthine. Inosine + Orthophosphate <=> Hypoxanthine + alpha-D-Ribose 1-phosphate (R01863, EC 2.4.2.1). Catalysed by purine-nucleoside/S-methyl-5'-thioadenosine phosphorylase / adenosine deaminase: CPA52_11410; purine/pyrimidine-nucleoside phosphorylase: CPA52_12355.
(6) Hypoxanthine => Xanthine. Reaction R01768 or R01769. No gene is listed for this step.
(7) Xanthine => Urate. Reaction R02103 or R02107. No gene is listed for this step.

Adenine ribonucleotide biosynthesis, IMP => ADP,ATP (module M00049, partly present):
(1) IMP => N6-(1,2-Dicarboxyethyl)-AMP. GTP + IMP + L-Aspartate <=> GDP + Orthophosphate + N6-(1,2-Dicarboxyethyl)-AMP (R01135, EC 6.3.4.4). Catalysed by adenylosuccinate synthase: CPA52_01510.
(2) N6-(1,2-Dicarboxyethyl)-AMP => AMP. N6-(1,2-Dicarboxyethyl)-AMP <=> Fumarate + AMP (R01083, EC 4.3.2.2). Catalysed by adenylosuccinate lyase: CPA52_08950.
(3) AMP <=> ADP. ATP + AMP <=> 2 ADP (R00127, EC 2.7.4.3). Catalysed by adenylate kinase: CPA52_09810.
(4) ADP <=> ATP. Reaction R00331. No gene is listed for this step.

Guanine ribonucleotide degradation, GMP => Urate (module M00959, partly present):
(1) GMP => Guanosine. GMP + H2O <=> Guanosine + Orthophosphate (R01227, EC 3.1.3.5, 3.1.3.-). Catalysed by 5'/3'-nucleotidase: CPA52_12275; 5'-nucleotidase / UDP-sugar diphosphatase: CPA52_04450; GMP/IMP 5'-nucleotidase: CPA52_00745.
(2) Guanosine <=> Guanine. Guanosine + Orthophosphate <=> Guanine + alpha-D-Ribose 1-phosphate (R02147, EC 2.4.2.1). Catalysed by purine-nucleoside/S-methyl-5'-thioadenosine phosphorylase / adenosine deaminase: CPA52_11410; purine/pyrimidine-nucleoside phosphorylase: CPA52_12355.
(3) Guanine => Xanthine. Reaction R01676. No gene is listed for this step.
(4) Xanthine => Urate. Reaction R02103 or R02107. No gene is listed for this step.

Further reactions:
D-Ribose 5-phosphate => 5-Phospho-alpha-D-ribose 1-diphosphate. ATP + D-Ribose 5-phosphate <=> AMP + 5-Phospho-alpha-D-ribose 1-diphosphate (R01049, EC 2.7.6.1). Catalysed by ribose-phosphate pyrophosphokinase: CPA52_10760.
1-(5'-Phosphoribosyl)-5-amino-4-imidazolecarboxamide <=> 5-Amino-4-imidazolecarboxyamide. 1-(5'-Phosphoribosyl)-5-amino-4-imidazolecarboxamide + Diphosphate <=> 5-Amino-4-imidazolecarboxyamide + 5-Phospho-alpha-D-ribose 1-diphosphate (R04378, EC 2.4.2.7). Catalysed by adenine phosphoribosyltransferase: CPA52_09845.
dAMP <=> dADP. ATP + dAMP <=> ADP + dADP (R01547, EC 2.7.4.3). Catalysed by adenylate kinase: CPA52_09810.
dAMP <=> Deoxyadenosine. dAMP + H2O <=> Deoxyadenosine + Orthophosphate (R02088, EC 3.1.3.5). Catalysed by 5'/3'-nucleotidase: CPA52_12275; 5'-nucleotidase / UDP-sugar diphosphatase: CPA52_04450.
Deoxyadenosine => Deoxyinosine. Deoxyadenosine + H2O <=> Deoxyinosine + Ammonia (R02556, EC 3.5.4.4). Catalysed by adenosine deaminase: CPA52_00610.
AMP <=> Adenine. AMP + Diphosphate <=> Adenine + 5-Phospho-alpha-D-ribose 1-diphosphate (R00190, EC 2.4.2.7). Catalysed by adenine phosphoribosyltransferase: CPA52_09845.
Inosine <=> IMP. ATP + Inosine <=> ADP + IMP (R01131, EC 2.7.1.73). Catalysed by inosine kinase: CPA52_03530.
Adenosine <=> Adenine. Adenosine + Orthophosphate <=> Adenine + alpha-D-Ribose 1-phosphate (R01561, EC 2.4.2.1). Catalysed by purine-nucleoside/S-methyl-5'-thioadenosine phosphorylase / adenosine deaminase: CPA52_11410; purine/pyrimidine-nucleoside phosphorylase: CPA52_12355.
Xanthosine 5'-phosphate => Xanthosine. Xanthosine 5'-phosphate + H2O <=> Xanthosine + Orthophosphate (R02719, EC 3.1.3.5). Catalysed by 5'/3'-nucleotidase: CPA52_12275; 5'-nucleotidase / UDP-sugar diphosphatase: CPA52_04450.
Xanthosine <=> Xanthine. Xanthosine + Orthophosphate <=> Xanthine + alpha-D-Ribose 1-phosphate (R02297, EC 2.4.2.1). Catalysed by purine/pyrimidine-nucleoside phosphorylase: CPA52_12355.
P1,P4-Bis(5'-adenosyl)tetraphosphate => ADP. P1,P4-Bis(5'-adenosyl)tetraphosphate + H2O <=> 2 ADP (R00125, EC 3.6.1.41). Catalysed by bis(5'-nucleosyl)-tetraphosphatase (symmetrical): CPA52_02225.
ADP => dADP. dADP + Thioredoxin disulfide + H2O <=> Thioredoxin + ADP (R02017, EC 1.17.4.1). Catalysed by ribonucleoside-diphosphate reductase alpha chain: CPA52_07630; ribonucleoside-diphosphate reductase beta chain: CPA52_07625.
ATP => AMP. ATP + H2O <=> AMP + Diphosphate (R00087, EC 3.6.1.9). Catalysed by nucleoside triphosphate diphosphatase: CPA52_12010.
ATP => 3',5'-Cyclic AMP. ATP <=> 3',5'-Cyclic AMP + Diphosphate (R00089, EC 4.6.1.1). Catalysed by adenylate cyclase: CPA52_14120.
3',5'-Cyclic AMP => AMP. 3',5'-Cyclic AMP + H2O <=> AMP (R00191, EC 3.1.4.53). Catalysed by 3',5'-cyclic-AMP phosphodiesterase: CPA52_02540.
GMP <=> Guanosine. ATP + Guanosine <=> ADP + GMP (R01228, EC 2.7.1.73). Catalysed by inosine kinase: CPA52_03530.
GDP => dGDP. dGDP + Thioredoxin disulfide + H2O <=> GDP + Thioredoxin (R02019, EC 1.17.4.1). Catalysed by ribonucleoside-diphosphate reductase alpha chain: CPA52_07630; ribonucleoside-diphosphate reductase beta chain: CPA52_07625.
dGTP => dGMP. dGTP + H2O <=> dGMP + Diphosphate (R01855, EC 3.6.1.-). Catalysed by XTP/dITP diphosphohydrolase: CPA52_02445.
dGMP <=> Deoxyguanosine. dGMP + H2O <=> Deoxyguanosine + Orthophosphate (R01968, EC 3.1.3.5). Catalysed by 5'/3'-nucleotidase: CPA52_12275; 5'-nucleotidase / UDP-sugar diphosphatase: CPA52_04450.
dGMP <=> dGDP. ATP + dGMP <=> ADP + dGDP (R02090, EC 2.7.4.8). Catalysed by guanylate kinase: CPA52_14675.
N6-Succino-2-amino-2'-deoxyadenylate => dZMP. N6-Succino-2-amino-2'-deoxyadenylate <=> dZMP + Fumarate (R12851, EC 4.3.2.2). Catalysed by adenylosuccinate lyase: CPA52_08950.
dZMP => dZDP. dZMP + ATP <=> dZDP + ADP (R12852, EC 2.7.4.8). Catalysed by guanylate kinase: CPA52_14675.
dGTP => Deoxyguanosine. dGTP + H2O <=> Deoxyguanosine + Triphosphate (R01856, EC 3.1.5.1). Catalysed by dGTPase: CPA52_06870.
GTP => GMP. GTP + H2O <=> GMP + Diphosphate (R00426, EC 3.6.1.9). Catalysed by nucleoside triphosphate diphosphatase: CPA52_12010.
GTP => Guanosine 3'-diphosphate 5'-triphosphate. ATP + GTP <=> AMP + Guanosine 3'-diphosphate 5'-triphosphate (R00429, EC 2.7.6.5). Catalysed by GTP pyrophosphokinase: CPA52_12015; GTP diphosphokinase / guanosine-3',5'-bis(diphosphate) 3'-diphosphatase: CPA52_14685.
Guanosine 3'-diphosphate 5'-triphosphate <=> Guanosine 3',5'-bis(diphosphate). Guanosine 3'-diphosphate 5'-triphosphate + H2O <=> Guanosine 3',5'-bis(diphosphate) + Orthophosphate (R03409, EC 3.6.1.11, 3.6.1.40). Catalysed by exopolyphosphatase / guanosine-5'-triphosphate,3'-diphosphate pyrophosphatase: CPA52_01680, CPA52_00690.
Guanosine 3',5'-bis(diphosphate) <=> GDP. Guanosine 3',5'-bis(diphosphate) + H2O <=> GDP + Diphosphate (R00336, EC 3.1.7.2). Catalysed by GTP diphosphokinase / guanosine-3',5'-bis(diphosphate) 3'-diphosphatase: CPA52_14685.
GTP => 3',5'-Cyclic GMP. GTP <=> 3',5'-Cyclic GMP + Diphosphate (R00434, EC 4.6.1.1). Catalysed by adenylate cyclase: CPA52_14120.
ITP => IDP. ITP + H2O <=> IDP + Orthophosphate (R00719, EC 3.6.1.73). Catalysed by inosine/xanthosine triphosphatase: CPA52_13245.
ITP => IMP. ITP + H2O <=> IMP + Diphosphate (R00720, EC 3.6.1.66). Catalysed by XTP/dITP diphosphohydrolase: CPA52_02445; nucleoside triphosphate diphosphatase: CPA52_12010.
ADP-ribose => D-Ribose 5-phosphate. ADP-ribose + H2O <=> AMP + D-Ribose 5-phosphate (R01054, EC 3.6.1.13, 3.6.1.-). Catalysed by ADP-ribose diphosphatase: CPA52_02530; ADP compounds hydrolase: CPA52_00750.
alpha-D-Ribose 1-phosphate <=> D-Ribose 5-phosphate (R01057, EC 5.4.2.2). Catalysed by phosphoglucomutase: CPA52_08640.
XTP => Xanthosine 5'-phosphate. XTP + H2O <=> Xanthosine 5'-phosphate + Diphosphate (R02720, EC 3.6.1.66). Catalysed by XTP/dITP diphosphohydrolase: CPA52_02445.
dITP => 2'-Deoxyinosine 5'-phosphate. dITP + H2O <=> 2'-Deoxyinosine 5'-phosphate + Diphosphate (R03531, EC 3.6.1.66). Catalysed by XTP/dITP diphosphohydrolase: CPA52_02445.
3'-AMP => Adenosine. 3'-AMP + H2O <=> Adenosine + Orthophosphate (R01562, EC 3.1.3.6). Catalysed by 5'/3'-nucleotidase: CPA52_12275.
Guanosine 3'-phosphate => Guanosine. Guanosine 3'-phosphate + H2O <=> Guanosine + Orthophosphate (R02148, EC 3.1.3.6). Catalysed by 5'/3'-nucleotidase: CPA52_12275.
Sulfate => Adenylyl sulfate. ATP + Sulfate <=> Diphosphate + Adenylyl sulfate (R00529, EC 2.7.7.4). Catalysed by sulfate adenylyltransferase subunit 1: CPA52_01295, CPA52_13950; sulfate adenylyltransferase subunit 2: CPA52_01300, CPA52_13960.
Adenylyl sulfate => 3'-Phosphoadenylyl sulfate. ATP + Adenylyl sulfate <=> ADP + 3'-Phosphoadenylyl sulfate (R00509, EC 2.7.1.25). Catalysed by adenylylsulfate kinase: cysC (CPA52_01285), cysC (CPA52_13875).

Modules complete in this genome:
De novo purine biosynthesis, PRPP + glutamine => IMP (M00048)
PRPP biosynthesis, ribose-5P => PRPP (M00005)
